One subsystem of KBase model GCF_000153405.2, a genome-scale metabolic model of Psychromonas sp. CNPT3: 60 reactions and 51 genes.
The model file names no subsystems; reactions are grouped by the subsystem or pathway that their identifiers have in BiGG, VMH, KEGG or MetaCyc, so a group may be only a fragment of its pathway.

- H+ [extracellular space] + Fumarate [extracellular space] <-> H+ [cytosol] + Fumarate [cytosol]. Transport of dicarboxylates, extracellular (EC 2.A.56.-.-), encoded by PCNPT3_RS07140 and PCNPT3_RS00645.
- Succinate [extracellular space] + H+ [extracellular space] <-> Succinate [cytosol] + H+ [cytosol]. Transport of succinate, extracellular (EC 2.A.56.-.-), encoded by PCNPT3_RS07140 and PCNPT3_RS00645.
- H2O [cytosol] + ATP [cytosol] + L-methionine R-oxide [extracellular space] -> ADP [cytosol] + Phosphate [cytosol] + H+ [cytosol] + L-methionine R-oxide [cytosol]. L-methionine R-oxide transport via ABC system, encoded by PCNPT3_RS08805 and PCNPT3_RS07710 and PCNPT3_RS07705.
- H2O [cytosol] + ATP [cytosol] + Pb [cytosol] -> ADP [cytosol] + Phosphate [cytosol] + H+ [cytosol] + Pb [extracellular space]. Lead (Pb+2) ABC transporter, encoded by PCNPT3_RS02995 and PCNPT3_RS04520.
- H2O [cytosol] + ATP [cytosol] + L-alanylglycine [extracellular space] -> ADP [cytosol] + Phosphate [cytosol] + H+ [cytosol] + L-alanylglycine [cytosol]. oligopeptide-transporting ATPase (EC 3.6.3.23, 3.A.1.5.-), encoded by PCNPT3_RS04495 or PCNPT3_RS04485 or PCNPT3_RS04490 or PCNPT3_RS07505 or PCNPT3_RS04475.
- H2O [cytosol] + ATP [cytosol] + ala-L-Thr-L [extracellular space] -> ADP [cytosol] + Phosphate [cytosol] + H+ [cytosol] + ala-L-Thr-L [cytosol]. Dipeptide transport via ABC system (ala-thr) (EC 3.A.1.5.-), encoded by PCNPT3_RS04495 or PCNPT3_RS04485 or PCNPT3_RS04490 or PCNPT3_RS07505 or PCNPT3_RS04475.
- PPi [cytosol] + H+ [cytosol] -> PPi [extracellular space] + H+ [extracellular space]. phosphate ABC transporter permease protein, encoded by PCNPT3_RS13120.
- H2O [cytosol] + ATP [cytosol] + ala-L-glu-L [extracellular space] -> ADP [cytosol] + Phosphate [cytosol] + H+ [cytosol] + ala-L-glu-L [cytosol]. Dipeptide transport via ABC system (ala-glu) (EC 3.A.1.5.-), encoded by PCNPT3_RS04495 or PCNPT3_RS04485 or PCNPT3_RS04490 or PCNPT3_RS07505 or PCNPT3_RS04475.
- Phosphoenolpyruvate [cytosol] + Salicin [extracellular space] <-> Pyruvate [cytosol] + Salicin-6P [cytosol]. salicin transport via PEP:Pyr PTS, encoded by PCNPT3_RS07325.
- H+ [extracellular space] + L-Leucine [extracellular space] <-> H+ [cytosol] + L-Leucine [cytosol]. Branched chain amino acid:H+ symporter (Leucine), encoded by PCNPT3_RS06520.
- H2O [cytosol] + ATP [cytosol] + Cys-Gly [extracellular space] -> ADP [cytosol] + Phosphate [cytosol] + H+ [cytosol] + Cys-Gly [cytosol]. oligopeptide-transporting ATPase (EC 3.6.3.23, 3.A.1.5.-), encoded by PCNPT3_RS04495 or PCNPT3_RS04485 or PCNPT3_RS04490 or PCNPT3_RS07505 or PCNPT3_RS04475.
- NH3 [extracellular space] <-> NH3 [cytosol]. Ammonia transport via diffusion, encoded by PCNPT3_RS10985.
- H2O [cytosol] + ATP [cytosol] + Gly-Met [extracellular space] -> ADP [cytosol] + Phosphate [cytosol] + H+ [cytosol] + Gly-Met [cytosol]. oligopeptide-transporting ATPase (EC 3.6.3.23, 3.A.1.5.-), encoded by PCNPT3_RS04495 or PCNPT3_RS04485 or PCNPT3_RS04490 or PCNPT3_RS07505 or PCNPT3_RS04475.
- 2 Phosphate [cytosol] + D-glucose-6-phosphate [extracellular space] <-> 2 Phosphate [extracellular space] + D-glucose-6-phosphate [cytosol]. Glucose-6-phosphate transport via phosphate antiport, encoded by PCNPT3_RS06300.
- 0.5 O2 [cytosol] + 2.5 H+ [cytosol] + Ubiquinol-8 [cytosol] -> H2O [cytosol] + 2.5 H+ [extracellular space] + Ubiquinone-8 [cytosol]. cytochrome oxidase bo3 (ubiquinol-8: 2.5 protons), encoded by (PCNPT3_RS09730 and PCNPT3_RS09735) or PCNPT3_RS05230 or (PCNPT3_RS10025 and PCNPT3_RS10030) or PCNPT3_RS12560.
- H+ [extracellular space] + Palmitate [extracellular space] <-> H+ [cytosol] + Palmitate [cytosol]. Hexadecanoate transport via proton symport, encoded by PCNPT3_RS09825.
- H2O [cytosol] + ATP [cytosol] + ala-L-asp-L [extracellular space] -> ADP [cytosol] + Phosphate [cytosol] + H+ [cytosol] + ala-L-asp-L [cytosol]. oligopeptide-transporting ATPase (EC 3.6.3.23, 3.A.1.5.-), encoded by PCNPT3_RS04495 or PCNPT3_RS04485 or PCNPT3_RS04490 or PCNPT3_RS07505 or PCNPT3_RS04475.
- H+ [extracellular space] + L-Isoleucine [extracellular space] <-> H+ [cytosol] + L-Isoleucine [cytosol]. Branched chain amino acid:H+ symporter (Isoleucine), encoded by PCNPT3_RS06520.
- H2O [cytosol] + ATP [cytosol] + Gly-Phe [extracellular space] -> ADP [cytosol] + Phosphate [cytosol] + H+ [cytosol] + Gly-Phe [cytosol]. Gly-Phe ABC transporters (EC 3.A.1.5.-), encoded by PCNPT3_RS04495 or PCNPT3_RS04485 or PCNPT3_RS04490 or PCNPT3_RS07505 or PCNPT3_RS04475.
- L-Serine [extracellular space] + H+ [extracellular space] <-> L-Serine [cytosol] + H+ [cytosol]. SERt2 (EC 2.A.42.-.-), encoded by PCNPT3_RS08035 and PCNPT3_RS05620 and PCNPT3_RS09385.
- H2O [cytosol] + ATP [cytosol] + Gly-Cys [extracellular space] -> ADP [cytosol] + Phosphate [cytosol] + H+ [cytosol] + Gly-Cys [cytosol]. Gly-Cys ABC transporters (EC 3.A.1.5.-), encoded by PCNPT3_RS04495 or PCNPT3_RS04485 or PCNPT3_RS04490 or PCNPT3_RS07505 or PCNPT3_RS04475.
- H2O [cytosol] + ATP [cytosol] + Gly-Gln [extracellular space] -> ADP [cytosol] + Phosphate [cytosol] + H+ [cytosol] + Gly-Gln [cytosol]. oligopeptide-transporting ATPase (EC 3.6.3.23, 3.A.1.5.-), encoded by PCNPT3_RS04495 or PCNPT3_RS04485 or PCNPT3_RS04490 or PCNPT3_RS07505 or PCNPT3_RS04475.
- H2O [cytosol] + ATP [cytosol] + 2 Citrate [extracellular space] + fe3 [extracellular space] -> ADP [cytosol] + Phosphate [cytosol] + H+ [cytosol] + 2 Citrate [cytosol] + fe3 [cytosol]. iron (III) dicitrate transport via ABC system, encoded by PCNPT3_RS08735 and PCNPT3_RS08095 and PCNPT3_RS07475.
- H2O [cytosol] + ATP [cytosol] + Vitamin B12r [extracellular space] -> ADP [cytosol] + Phosphate [cytosol] + H+ [cytosol] + Vitamin B12r [cytosol]. ATP phosphohydrolase (vitamin B12-importing) (EC 3.6.3.33), encoded by PCNPT3_RS01710 and PCNPT3_RS01720.
- H2O [cytosol] + ATP [cytosol] + Mg [extracellular space] -> ADP [cytosol] + Phosphate [cytosol] + H+ [cytosol] + Mg [cytosol]. Mg2+-importing ATPase (EC 3.6.3.2, 7.2.2.m), no gene assigned.
- H2O [cytosol] + ATP [cytosol] + Thyminose [extracellular space] -> ADP [cytosol] + Phosphate [cytosol] + H+ [cytosol] + Thyminose [cytosol]. monosaccharide-transporting ATPase (EC 3.6.3.17), encoded by PCNPT3_RS05985 and PCNPT3_RS05970 and PCNPT3_RS05980 and PCNPT3_RS05975.
- Phosphate [cytosol] + H+ [cytosol] -> Phosphate [extracellular space] + H+ [extracellular space]. Inorganic phosphate transporter (EC 2.A.20.-.-), encoded by PCNPT3_RS13120.
- Zn2+ [cytosol] + H+ [extracellular space] + K+ [extracellular space] <-> Zn2+ [extracellular space] + H+ [cytosol] + K+ [cytosol]. ZN2t4, encoded by PCNPT3_RS11760.
- H2O [cytosol] + ATP [cytosol] + Gly-Tyr [extracellular space] -> ADP [cytosol] + Phosphate [cytosol] + H+ [cytosol] + Gly-Tyr [cytosol]. Gly-Try ABC transporters (EC 3.A.1.5.-), encoded by PCNPT3_RS04495 or PCNPT3_RS04485 or PCNPT3_RS04490 or PCNPT3_RS07505 or PCNPT3_RS04475.
- H+ [cytosol] + Na+ [extracellular space] <-> H+ [extracellular space] + Na+ [cytosol]. Proton sodium antiport, encoded by PCNPT3_RS12950 or PCNPT3_RS09940 or PCNPT3_RS09940.
- H+ [extracellular space] + Myristic acid [extracellular space] <-> H+ [cytosol] + Myristic acid [cytosol]. Tetradecanoate transport via proton symport, encoded by PCNPT3_RS09825.
- H2O [cytosol] + ATP [cytosol] + L-Methionine S-oxide [extracellular space] -> ADP [cytosol] + Phosphate [cytosol] + H+ [cytosol] + L-Methionine S-oxide [cytosol]. L-methionine S-oxide transport via ABC system, encoded by PCNPT3_RS08805 and PCNPT3_RS07710 and PCNPT3_RS07705.
- H2O [cytosol] + ATP [cytosol] + Ala-Leu [extracellular space] -> ADP [cytosol] + Phosphate [cytosol] + H+ [cytosol] + Ala-Leu [cytosol]. oligopeptide-transporting ATPase (EC 3.6.3.23, 3.A.1.5.-), encoded by PCNPT3_RS04495 or PCNPT3_RS04485 or PCNPT3_RS04490 or PCNPT3_RS07505 or PCNPT3_RS04475.
- H+ [extracellular space] + K+ [extracellular space] + Cd2+ [cytosol] <-> H+ [cytosol] + K+ [cytosol] + Cd2+ [extracellular space]. cadminum transport out via antiport, encoded by PCNPT3_RS11760.
- H2O [cytosol] + ATP [cytosol] + gly-asp-L [extracellular space] -> ADP [cytosol] + Phosphate [cytosol] + H+ [cytosol] + gly-asp-L [cytosol]. oligopeptide-transporting ATPase (EC 3.6.3.23), encoded by PCNPT3_RS04495 or PCNPT3_RS04485 or PCNPT3_RS04490 or PCNPT3_RS07505 or PCNPT3_RS04475.
- H2O [cytosol] + ATP [cytosol] + Fe(III)dicitrate [extracellular space] -> ADP [cytosol] + Phosphate [cytosol] + H+ [cytosol] + Fe(III)dicitrate [cytosol]. Fe(III)dicitrate-ABC transport (EC 3.6.3.34, 7.2.2.r), encoded by PCNPT3_RS08735 and PCNPT3_RS08095 and PCNPT3_RS07475.
- H+ [extracellular space] + HYXN [extracellular space] <-> H+ [cytosol] + HYXN [cytosol]. Hypoxanthine ion-coupled transport, encoded by PCNPT3_RS09930.
- H2O [cytosol] + ATP [cytosol] + gly-pro-L [extracellular space] -> ADP [cytosol] + Phosphate [cytosol] + H+ [cytosol] + gly-pro-L [cytosol]. Dipeptide transport via ABC system (gly-pro-L) (EC 3.A.1.5.-), encoded by PCNPT3_RS04495 or PCNPT3_RS04485 or PCNPT3_RS04490 or PCNPT3_RS07505 or PCNPT3_RS04475.
- Sulfate [extracellular space] + H+ [extracellular space] <-> Sulfate [cytosol] + H+ [cytosol]. sulfate transport in via proton symport (EC 2.A.53.-.-), encoded by PCNPT3_RS04390 and PCNPT3_RS03565.
- H2O [cytosol] + ATP [cytosol] + D-Ribose [cytosol] -> ADP [cytosol] + Phosphate [cytosol] + H+ [cytosol] + D-Ribose [extracellular space]. D-ribose transport out via ABC system (EC 3.A.1.2.-), encoded by PCNPT3_RS05985 and PCNPT3_RS05970 and PCNPT3_RS05980 and PCNPT3_RS05975.
- H2O [cytosol] + ATP [cytosol] + Gly-Leu [extracellular space] -> ADP [cytosol] + Phosphate [cytosol] + H+ [cytosol] + Gly-Leu [cytosol]. Gly-Leu ABC transporters (EC 3.A.1.5.-), encoded by PCNPT3_RS04495 or PCNPT3_RS04485 or PCNPT3_RS04490 or PCNPT3_RS07505 or PCNPT3_RS04475.
- H+ [extracellular space] + L-Tyrosine [extracellular space] <-> H+ [cytosol] + L-Tyrosine [cytosol]. TYRt6 (EC 2.A.3.1.-), encoded by PCNPT3_RS04795 and PCNPT3_RS02285.
- H2O [cytosol] + ATP [cytosol] + Mn2+ [extracellular space] -> ADP [cytosol] + Phosphate [cytosol] + Mn2+ [cytosol] + H+ [cytosol]. ABC-type manganese permease complex (EC 3.6.3.35, 3.A.1.15.-, 7.2.2.c), encoded by PCNPT3_RS06505 and PCNPT3_RS06515 and PCNPT3_RS06510 and PCNPT3_RS06500.
- O2 [extracellular space] <-> O2 [cytosol]. O2 transport via diffusion, no gene assigned.
- H2O [cytosol] + ATP [cytosol] + Vitamin B12 [extracellular space] -> ADP [cytosol] + Phosphate [cytosol] + H+ [cytosol] + Vitamin B12 [cytosol]. Vitamin ABC transport, encoded by PCNPT3_RS01710 and PCNPT3_RS01720.
- H+ [extracellular space] + Choline [extracellular space] <-> H+ [cytosol] + Choline [cytosol]. choline transport via proton symport, encoded by PCNPT3_RS01895.
- H2O [cytosol] + ATP [cytosol] + gly-glu-L [extracellular space] -> ADP [cytosol] + Phosphate [cytosol] + H+ [cytosol] + gly-glu-L [cytosol]. Dipeptide transport via ABC system (gly-glu), encoded by PCNPT3_RS04495 or PCNPT3_RS04485 or PCNPT3_RS04490 or PCNPT3_RS07505 or PCNPT3_RS04475.
- H+ [extracellular space] + L-Valine [extracellular space] <-> H+ [cytosol] + L-Valine [cytosol]. L-valine transport in via proton symport, encoded by PCNPT3_RS06520.
- H2O [cytosol] + ATP [cytosol] + Ala-Gln [extracellular space] -> ADP [cytosol] + Phosphate [cytosol] + H+ [cytosol] + Ala-Gln [cytosol]. oligopeptide-transporting ATPase (EC 3.6.3.23, 3.A.1.5.-), encoded by PCNPT3_RS04495 or PCNPT3_RS04485 or PCNPT3_RS04490 or PCNPT3_RS07505 or PCNPT3_RS04475.
- H+ [extracellular space] + Uracil [extracellular space] <-> H+ [cytosol] + Uracil [cytosol]. Uracil permease (EC 2.A.40.-.-), encoded by PCNPT3_RS08960.
- H2O [cytosol] + ATP [cytosol] + met-L-ala-L [extracellular space] -> ADP [cytosol] + Phosphate [cytosol] + H+ [cytosol] + met-L-ala-L [cytosol]. Dipeptide transport via ABC system (met-ala) (EC 3.A.1.5.-), encoded by PCNPT3_RS04495 or PCNPT3_RS04485 or PCNPT3_RS04490 or PCNPT3_RS07505 or PCNPT3_RS04475.
- H2O [cytosol] + ATP [cytosol] + gly-asn-L [extracellular space] -> ADP [cytosol] + Phosphate [cytosol] + H+ [cytosol] + gly-asn-L [cytosol]. Dipeptide transport via ABC system (gly-asn) (EC 3.A.1.5.-), encoded by PCNPT3_RS04495 or PCNPT3_RS04485 or PCNPT3_RS04490 or PCNPT3_RS07505 or PCNPT3_RS04475.
- H+ [extracellular space] + ocdca [extracellular space] <-> H+ [cytosol] + ocdca [cytosol]. Octadecanoate transport via proton symport, encoded by PCNPT3_RS09825.
- H2O [cytosol] + ATP [cytosol] + Ala-His [extracellular space] -> ADP [cytosol] + Phosphate [cytosol] + H+ [cytosol] + Ala-His [cytosol]. oligopeptide-transporting ATPase (EC 3.6.3.23, 3.A.1.5.-), encoded by PCNPT3_RS04495 or PCNPT3_RS04485 or PCNPT3_RS04490 or PCNPT3_RS07505 or PCNPT3_RS04475.
- CO2 [extracellular space] <-> CO2 [cytosol]. CO2 transporter via diffusion, no gene assigned.
- Cl- [extracellular space] -> Cl- [cytosol]. chlorideion transport out via diffusion, no gene assigned.
- 4-Hydroxy-benzylalcohol [cytosol] -> 4-Hydroxy-benzylalcohol [extracellular space]. transport of 4-hydroxybenzyl alcohol [extraorganism-cytosol](passive), no gene assigned.
- Co2+ [extracellular space] -> Co2+ [cytosol]. cobalt transport in/out via permease (no H+), no gene assigned.
- H2O [cytosol] + ATP [cytosol] + Cu2+ [extracellular space] -> ADP [cytosol] + Phosphate [cytosol] + Cu2+ [cytosol] + H+ [cytosol]. Copper transport via ABC system, encoded by PCNPT3_RS02995 and PCNPT3_RS09030 and PCNPT3_RS04520.
- H2O [cytosol] + ATP [cytosol] + Cu2+ [cytosol] -> ADP [cytosol] + Phosphate [cytosol] + Cu2+ [extracellular space] + H+ [cytosol]. Copper-transporting ATPase (EC 3.6.3.-, 3.6.3.4, 3.A.3.-.-), encoded by PCNPT3_RS02995 and PCNPT3_RS09030 and PCNPT3_RS04520.

Subsystem: Transport